aliphatic glucosinolate biosynthesis, side chain elongation cycle in Enterocloster clostridioformis
Subsystem of YL32 (AGStecher/OMM12-Resource), a genome-scale metabolic model of Enterocloster clostridioformis. It holds 3 reactions and 1 gene.

reaction | equation | compartment | EC | gene rule | PMID
rxn00735_c0: (2R,3S)-3-methylmalate:NAD+ oxidoreductase | NAD + D-erythro-3-Methylmalate -> CO2 + NADH + 2-Oxobutyrate | cytosol | 1.1.1.85 | QQR02779_1 | -
rxn03062_c0: 3-Isopropylmalate:NAD+ oxidoreductase | NAD + 3-Isopropylmalate <-> H+ + NADH + 2-isopropyl-3-oxosuccinate | cytosol | 1.1.1.85 | QQR02779_1 | -
rxn11245_c0: 3-isopropylmalate dehydrogenase | NAD + 3-Isopropylmalate -> CO2 + NADH + 4MOP | cytosol | 1.1.1.85 | QQR02779_1 | -